GMP biosynthesis in Leekyejoonella antrihumi

Class: Purine metabolism. Proteins placed by automatic annotation (unreviewed entries).

Sub-pathway: GMP from XMP (L-Gln route)
Step 1 of 1: GMP synthase (glutamine-hydrolyzing) (EC 6.3.5.2). Genes: guaA (FGL98_12170, A0A563E1D1)
  XMP + L-glutamine + ATP + H2O = GMP + L-glutamate + AMP + diphosphate + 2 H(+) [RHEA:11680]
